L-isoleucine biosynthesis in Exophiala mesophila

Class: Amino-acid biosynthesis. Proteins placed by automatic annotation (unreviewed entries).

Sub-pathway: 2-oxobutanoate from L-threonine
Step 1 of 1: threonine ammonia-lyase (EC 4.3.1.19). Genes: PV10_02213 (A0A0D1Y1N9)
  L-threonine = 2-oxobutanoate + NH4(+) [RHEA:22108]

Sub-pathway: L-isoleucine from 2-oxobutanoate
Step 1 of 4: acetolactate synthase (EC 2.2.1.6). Genes: PV10_02952 (A0A0D1ZMS7)
  2 pyruvate + H(+) = (2S)-2-acetolactate + CO2 [RHEA:25249]
Step 2 of 4: ketol-acid reductoisomerase (NADP(+)) (EC 1.1.1.86); ketol-acid reductoisomerase [NAD(P)(+)] (EC 1.1.1.383). Genes: PV10_00527 (A0A0D2ACL6)
  (2R)-2,3-dihydroxy-3-methylbutanoate + NADP(+) = (2S)-2-acetolactate + NADPH + H(+) [RHEA:22068]
  (2R,3R)-2,3-dihydroxy-3-methylpentanoate + NADP(+) = (S)-2-ethyl-2-hydroxy-3-oxobutanoate + NADPH + H(+) [RHEA:13493]
Step 3 of 4: dihydroxy-acid dehydratase (EC 4.2.1.9). Genes: PV10_04248 (A0A0D1WUT3), PV10_00430 (A0A0D1Y7B8), PV10_08455 (A0A0D1Z221)
  (2R,3R)-2,3-dihydroxy-3-methylpentanoate = (S)-3-methyl-2-oxopentanoate + H2O [RHEA:27694]
  (2R)-2,3-dihydroxy-3-methylbutanoate = 3-methyl-2-oxobutanoate + H2O [RHEA:24809]

Not placed at a step:
Other members. Genes: PV10_05302 (A0A0D1WNQ1)
